Photosynthesis > photophosphorylation > ATP synthase complex > membrane CF0 subcomplex > subunit b_
Glycine max, MapMan bin assignment (MapMan store resource 533)

Identifier: 1.1.9.1.3
Parent bin: Photosynthesis > photophosphorylation > ATP synthase complex > membrane CF0 subcomplex

Genes assigned to this bin (2):
- LOC100527009 (putative ATP synthase subunit b')
- LOC100817028 (ATP synthase subunit b', chloroplastic)
